1-deoxy-D-xylulose 5-phosphate biosynthesis in Artemisia annua

Class: Metabolic intermediate biosynthesis. Proteins placed by automatic annotation (unreviewed entries).

Other members. Genes: DXS1 (Q9SP65), CTI12_AA422860 (A0A2U1L3Y5), CTI12_AA510730 (A0A2U1LB44), CTI12_AA367450 (A0A2U1MGL9), CTI12_AA205030 (A0A2U1P1K7), CTI12_AA123070 (A0A2U1PQH9), CTI12_AA095890 (A0A2U1PYM3)
